Regulon: Sobic.006G266600 targets
Species: Sorghum bicolor
Database: PlantRegMap
Method: promoter scan with the factor's binding motif, no further support

Genes with the motif in their promoter (373):
Sobic.004G355200 Sobic.002G169633 Sobic.003G208300 Sobic.010G050700 Sobic.003G004800 Sobic.001G145500 Sobic.001G465000 Sobic.004G085800 Sobic.002G201200 Sobic.006G166601 Sobic.001G298300 Sobic.009G115500 Sobic.004G035601 Sobic.001G120600 Sobic.010G125200 Sobic.001G504900 Sobic.006G239700 Sobic.001G539700 Sobic.001G055800 Sobic.003G083900 Sobic.007G086701 Sobic.007G142100 Sobic.003G034300 Sobic.003G406400 Sobic.002G066600
Sobic.004G040800 Sobic.001G246500 Sobic.006G257100 Sobic.009G012000 Sobic.002G143000 Sobic.001G277500 Sobic.002G188300 Sobic.002G349200 Sobic.001G105700 Sobic.005G031500 Sobic.001G475900 Sobic.004G164700 Sobic.008G182600 Sobic.007G106300 Sobic.005G206300 Sobic.002G024500 Sobic.003G195300 Sobic.004G185800 Sobic.008G166100 Sobic.008G068300 Sobic.001G377800 Sobic.001G361600 Sobic.010G076700 Sobic.009G141900 Sobic.002G082700
Sobic.010G220000 Sobic.001G329100 Sobic.001G265500 Sobic.004G026400 Sobic.003G357400 Sobic.007G052900 Sobic.004G280000 Sobic.001G364100 Sobic.001G270200 Sobic.008G088863 Sobic.001G278900 Sobic.004G015600 Sobic.008G146000 Sobic.001G095300 Sobic.001G131100 Sobic.007G070700 Sobic.003G080400 Sobic.001G366401 Sobic.006G048775 Sobic.004G165300 Sobic.003G035601 Sobic.001G473400 Sobic.010G022300 Sobic.006G046000 Sobic.005G229166
Sobic.004G013900 Sobic.005G074900 Sobic.002G218350 Sobic.008G081150 Sobic.008G081400 Sobic.010G210800 Sobic.002G339600 Sobic.002G101550 Sobic.002G174100 Sobic.006G218800 Sobic.001G244200 Sobic.001G345300 Sobic.006G237200 Sobic.010G042800 Sobic.007G155050 Sobic.001G093900 Sobic.004G007300 Sobic.004G023300 Sobic.001G274800 Sobic.002G242600 Sobic.003G252400 Sobic.008G189500 Sobic.007G080500 Sobic.009G161500 Sobic.002G235900
Sobic.006G043800 Sobic.K001800 Sobic.004G107550 Sobic.006G004500 Sobic.008G047300 Sobic.001G354501 Sobic.010G011700 Sobic.002G162900 Sobic.006G045200 Sobic.002G096600 Sobic.008G008000 Sobic.004G076800 Sobic.007G216700 Sobic.001G300900 Sobic.003G160150 Sobic.004G199600 Sobic.007G168200 Sobic.003G277200 Sobic.006G034500 Sobic.002G390100 Sobic.004G045000 Sobic.009G151800 Sobic.005G182900 Sobic.010G184000 Sobic.005G140100
Sobic.002G171101 Sobic.001G128200 Sobic.006G121950 Sobic.001G259700 Sobic.002G265500 Sobic.001G169700 Sobic.006G217700 Sobic.004G316000 Sobic.005G168900 Sobic.002G250700 Sobic.004G149150 Sobic.002G281400 Sobic.005G095640 Sobic.008G077700 Sobic.008G082300 Sobic.005G074200 Sobic.002G263600 Sobic.003G002501 Sobic.003G202700 Sobic.005G076000 Sobic.009G157450 Sobic.003G002600 Sobic.004G134400 Sobic.002G053900 Sobic.005G204200
Sobic.001G281800 Sobic.002G033400 Sobic.001G004500 Sobic.004G325900 Sobic.002G156200 Sobic.003G295000 Sobic.004G092600 Sobic.003G417200 Sobic.002G249900 Sobic.009G046200 Sobic.006G028250 Sobic.005G067800 Sobic.009G157050 Sobic.003G240300 Sobic.004G331900 Sobic.005G049475 Sobic.005G151700 Sobic.005G209500 Sobic.001G291300 Sobic.004G306200 Sobic.004G274200 Sobic.004G170032 Sobic.002G099500 Sobic.009G162000 Sobic.003G173950
Sobic.008G158000 Sobic.001G223400 Sobic.009G242032 Sobic.007G048600 Sobic.004G349650 Sobic.003G269900 Sobic.010G265100 Sobic.003G105300 Sobic.003G166450 Sobic.009G066600 Sobic.001G093600 Sobic.008G176732 Sobic.002G427300 Sobic.010G036601 Sobic.010G278700 Sobic.002G113600 Sobic.002G317700 Sobic.006G052250 Sobic.001G241300 Sobic.001G416600 Sobic.003G243900 Sobic.002G180800 Sobic.003G328400 Sobic.002G047400 Sobic.007G148600
Sobic.002G143500 Sobic.001G156200 Sobic.002G431400 Sobic.004G276166 Sobic.006G053100 Sobic.003G123300 Sobic.002G077700 Sobic.009G182300 Sobic.003G050600 Sobic.004G095100 Sobic.004G355401 Sobic.001G209200 Sobic.005G094900 Sobic.004G135900 Sobic.003G229150 Sobic.005G110200 Sobic.009G010000 Sobic.006G219900 Sobic.008G090600 Sobic.003G108600 Sobic.009G163600 Sobic.009G176100 Sobic.003G152400 Sobic.007G156300 Sobic.002G185600
Sobic.004G065950 Sobic.001G255400 Sobic.005G215200 Sobic.002G390800 Sobic.001G043400 Sobic.002G040100 Sobic.004G232000 Sobic.001G041600 Sobic.008G088854 Sobic.007G119700 Sobic.004G175700 Sobic.003G149300 Sobic.008G138400 Sobic.003G015000 Sobic.001G032000 Sobic.007G188300 Sobic.009G237800 Sobic.002G415400 Sobic.007G168500 Sobic.002G387200 Sobic.008G093500 Sobic.006G250500 Sobic.004G122600 Sobic.004G151900 Sobic.K002700
Sobic.002G105300 Sobic.002G004900 Sobic.008G104701 Sobic.009G001800 Sobic.002G128400 Sobic.008G034800 Sobic.007G041300 Sobic.001G102400 Sobic.006G037800 Sobic.004G142700 Sobic.003G213400 Sobic.009G145750 Sobic.004G357900 Sobic.002G290000 Sobic.003G021401 Sobic.001G015300 Sobic.004G194100 Sobic.001G147800 Sobic.004G190100 Sobic.002G209400 Sobic.006G156801 Sobic.002G053300 Sobic.003G045650 Sobic.010G030800 Sobic.009G084700
Sobic.006G003700 Sobic.010G073100 Sobic.007G101000 Sobic.002G173700 Sobic.001G484300 Sobic.006G066700 Sobic.001G254400 Sobic.009G245101 Sobic.003G323400 Sobic.002G393800 Sobic.001G076000 Sobic.003G282901 Sobic.005G001000 Sobic.009G178550 Sobic.001G401000 Sobic.001G534066 Sobic.002G388700 Sobic.004G227100 Sobic.006G072601 Sobic.002G232400 Sobic.004G349700 Sobic.002G351700 Sobic.008G058400 Sobic.004G015550 Sobic.010G094700
Sobic.001G020900 Sobic.003G222900 Sobic.010G184201 Sobic.009G056700 Sobic.003G030900 Sobic.008G007800 Sobic.010G061900 Sobic.008G052200 Sobic.001G400000 Sobic.002G052900 Sobic.002G059300 Sobic.001G368700 Sobic.009G096566 Sobic.002G148400 Sobic.005G057500 Sobic.004G290400 Sobic.003G310100 Sobic.009G096850 Sobic.003G102900 Sobic.010G026100 Sobic.001G378550 Sobic.005G152600 Sobic.008G088839 Sobic.001G380500 Sobic.002G064750
Sobic.009G060400 Sobic.005G213950 Sobic.002G182800 Sobic.008G108900 Sobic.009G085900 Sobic.005G012200 Sobic.009G184600 Sobic.003G198850 Sobic.007G113800 Sobic.004G274400 Sobic.008G113000 Sobic.001G184950 Sobic.004G230600 Sobic.008G132000 Sobic.001G363100 Sobic.005G095332 Sobic.005G187400 Sobic.007G196000 Sobic.006G228700 Sobic.001G382000 Sobic.005G096450 Sobic.004G179200 Sobic.006G031600 Sobic.005G096500 Sobic.007G014600
Sobic.001G164100 Sobic.009G106601 Sobic.007G115100 Sobic.001G117200 Sobic.004G001300 Sobic.009G256000 Sobic.003G414500 Sobic.010G223900 Sobic.004G003600 Sobic.010G232400 Sobic.002G098050 Sobic.010G097250 Sobic.003G091850 Sobic.008G109700 Sobic.001G304900 Sobic.003G391300 Sobic.005G156201 Sobic.009G021800 Sobic.004G122300 Sobic.008G174100 Sobic.002G139900 Sobic.002G349100 Sobic.004G113100
